A KEGG organism pathway
Organism: Mycobacterium leprae TN (Prokaryotes > Bacteria > Actinomycetota > Mycobacterium)
Projected from a reference pathway through KEGG orthologs, so not all of it need apply to this organism.

Reaction sequence 1:
1. L-Aspartate => 4-Phospho-L-aspartate. ATP + L-Aspartate <=> ADP + 4-Phospho-L-aspartate (R00480, EC 2.7.2.4). Catalysed by aspartate kinase: ask (ML2323).
2. 4-Phospho-L-aspartate => L-Aspartate 4-semialdehyde. L-Aspartate 4-semialdehyde + Orthophosphate + NADP+ <=> 4-Phospho-L-aspartate + NADPH + H+ (R02291, EC 1.2.1.11). Catalysed by aspartate-semialdehyde dehydrogenase: asd (ML2322).
3. L-Aspartate 4-semialdehyde <=> L-Homoserine. L-Homoserine + NAD+ <=> L-Aspartate 4-semialdehyde + NADH + H+ (R01773, EC 1.1.1.3). Catalysed by homoserine dehydrogenase: hom (ML1129). Alternatively: L-Homoserine + NADP+ <=> L-Aspartate 4-semialdehyde + NADPH + H+ (R01775, EC 1.1.1.3). Catalysed by homoserine dehydrogenase: hom.
4. L-Homoserine => O-Phospho-L-homoserine. ATP + L-Homoserine <=> ADP + O-Phospho-L-homoserine (R01771, EC 2.7.1.39). Catalysed by homoserine kinase: thrB (ML1131).
5. O-Phospho-L-homoserine => L-Threonine. O-Phospho-L-homoserine + H2O <=> L-Threonine + Orthophosphate (R01466, EC 4.2.3.1). Catalysed by threonine synthase: thrC (ML1130).

Reaction sequence 2:
1. 3-Phospho-D-glycerate <=> 3-Phosphonooxypyruvate. 3-Phospho-D-glycerate + NAD+ <=> 3-Phosphonooxypyruvate + NADH + H+ (R01513, EC 1.1.1.95). Catalysed by D-3-phosphoglycerate dehydrogenase / 2-oxoglutarate reductase: serA (ML1692).
2. 3-Phosphonooxypyruvate <=> O-Phospho-L-serine. O-Phospho-L-serine + 2-Oxoglutarate <=> 3-Phosphonooxypyruvate + L-Glutamate (R04173, EC 2.6.1.52). Catalysed by phosphoserine aminotransferase: serC (ML2136).
3. O-Phospho-L-serine => L-Serine. O-Phospho-L-serine + H2O <=> L-Serine + Orthophosphate (R00582, EC 3.1.3.3). Catalysed by phosphoserine phosphatase: ML1727.

Reaction sequence 3:
1. Glycine + Lipoylprotein <=> [Protein]-S8-aminomethyldihydrolipoyllysine + CO2 (R03425, EC 1.4.4.2). Catalysed by glycine cleavage system P protein (glycine dehydrogenase): gcvB (ML2072).
2. [Protein]-S8-aminomethyldihydrolipoyllysine + Tetrahydrofolate <=> Dihydrolipoylprotein + 5,10-Methylenetetrahydrofolate + Ammonia (R04125, EC 2.1.2.10). Catalysed by glycine cleavage system T protein (aminomethyltransferase): gcvT (ML0865).
3. Dihydrolipoylprotein => Lipoylprotein. Dihydrolipoylprotein + NAD+ <=> Lipoylprotein + NADH + H+ (R03815, EC 1.8.1.4). Catalysed by dihydrolipoyl dehydrogenase: lpd (ML2387).
4. From the substrate of step 2: Glycine + Tetrahydrofolate => Ammonia + 5,10-Methylenetetrahydrofolate. Glycine + Tetrahydrofolate + NAD+ <=> 5,10-Methylenetetrahydrofolate + Ammonia + CO2 + NADH + H+ (R01221, EC 1.4.1.27). Catalysed by glycine cleavage system P protein (glycine dehydrogenase): gcvB; dihydrolipoyl dehydrogenase: lpd; glycine cleavage system T protein (aminomethyltransferase): gcvT; glycine cleavage system H protein: gcvH (ML2077).

Further reactions:
* Glycine <=> L-Serine. 5,10-Methylenetetrahydrofolate + Glycine + H2O <=> Tetrahydrofolate + L-Serine (R00945, EC 2.1.2.1). Catalysed by glycine hydroxymethyltransferase: glyA (ML1953).
* L-Serine => Pyruvate. L-Serine <=> Pyruvate + Ammonia (R00220, EC 4.3.1.17, 4.3.1.19). Catalysed by L-serine dehydratase: sdaA (ML1755); threonine dehydratase: ilvA (ML1209).
* L-Serine + L-Homocysteine => L-Cystathionine. L-Serine + L-Homocysteine <=> L-Cystathionine + H2O (R01290, EC 4.2.1.22). Catalysed by cystathionine beta-synthase: cysM2 (ML2396).
* Glycine => Glyoxylate. Glycine + H2O + Oxygen <=> Glyoxylate + Ammonia + Hydrogen peroxide (R00366, EC 1.4.3.3). Catalysed by D-amino-acid oxidase: aao (ML2011).
* L-Threonine => 2-Oxobutanoate. L-Threonine <=> 2-Oxobutanoate + Ammonia (R00996, EC 4.3.1.19). Catalysed by threonine dehydratase: ilvA.
* L-Serine => L-Cysteine. L-Serine + Hydrogen sulfide <=> L-Cysteine + H2O (R00891, EC 4.2.1.22). Catalysed by cystathionine beta-synthase: cysM2.
* L-Serine => Phosphatidylserine. CDP-diacylglycerol + L-Serine <=> CMP + Phosphatidylserine (R01800, EC 2.7.8.8). Catalysed by CDP-diacylglycerol---serine O-phosphatidyltransferase: pssA (ML0310).
* L-Serine => L-Tryptophan. L-Serine + Indoleglycerol phosphate <=> L-Tryptophan + D-Glyceraldehyde 3-phosphate + H2O (R02722, EC 4.2.1.20). Catalysed by tryptophan synthase alpha chain: trpA (ML1273); tryptophan synthase beta chain: trpB (ML1272).
* 2-Phospho-D-glycerate <=> 3-Phospho-D-glycerate (R01518, EC 5.4.2.11). Catalysed by 2,3-bisphosphoglycerate-dependent phosphoglycerate mutase: gpm (ML2441).

Compounds on the reference map, across all species:
CO2; Ammonia; Pyruvate; Glycine; Glyoxylate; L-Aspartate; L-Serine; L-Tryptophan; L-Cysteine; Tetrahydrofolate; 2-Oxobutanoate; Choline; 5,10-Methylenetetrahydrofolate; Hydroxypyruvate; L-Threonine; 3-Phospho-D-glycerate; Sarcosine; D-Glycerate; L-Homoserine; Creatine; 5-Aminolevulinate; L-Aspartate 4-semialdehyde; Methylglyoxal; Betaine aldehyde; Guanidinoacetate; 2-Phospho-D-glycerate; Betaine; D-Serine; 1,3-Diaminopropane; O-Phospho-L-serine; N,N-Dimethylglycine; O-Phospho-L-homoserine; [Protein]-S8-aminomethyldihydrolipoyllysine; Aminoacetone; Lipoylprotein; L-Cystathionine; Phosphatidylserine; Dihydrolipoylprotein; 4-Phospho-L-aspartate; (R)-1-Aminopropan-2-ol; 3-Phosphonooxypyruvate; L-2,4-Diaminobutanoate; L-2-Amino-3-oxobutanoic acid; L-Allothreonine; Ectoine; N(gamma)-Acetyldiaminobutyrate; 5-Hydroxyectoine; N(alpha)-Acetyl-L-2,4-diaminobutyrate

This pathway is Glycine, serine and threonine metabolism - Mycobacterium leprae TN.
KEGG pathway mle00260
Class: Metabolism > Amino acid metabolism

Serine is derived from 3-phospho-D-glycerate, an intermediate of glycolysis, and glycine is derived from serine. Threonine is an essential amino acid, which animals cannot synthesize. In bacteria and plants, threonine is derived from aspartate.

Modules complete in this genome:
* Serine biosynthesis, glycerate-3P => serine (M00020)
* Threonine biosynthesis, aspartate => homoserine => threonine (M00018)
* Glycine cleavage system (M00621)

Related pathways:
* Glycolysis / Gluconeogenesis; Citrate cycle (TCA cycle); Purine metabolism; Alanine, aspartate and glutamate metabolism; Cysteine and methionine metabolism; Valine, leucine and isoleucine biosynthesis; Lysine biosynthesis; Arginine and proline metabolism; Cyanoamino acid metabolism; D-Amino acid metabolism; Glycerophospholipid metabolism; Pyruvate metabolism; Glyoxylate and dicarboxylate metabolism; Propanoate metabolism; Methane metabolism; Porphyrin metabolism; Sulfur metabolism
